Glycine biosynthesis in Fibrella aestuarina BUZ 2

Class: Amino-acid biosynthesis. Proteins placed by automatic annotation (unreviewed entries).

Sub-pathway: glycine from L-serine
Step 1 of 1: glycine hydroxymethyltransferase (EC 2.1.2.1). Genes: glyA (FAES_1241, I0K548)
  (6R)-5,10-methylene-5,6,7,8-tetrahydrofolate + glycine + H2O = (6S)-5,6,7,8-tetrahydrofolate + L-serine [RHEA:15481]
